Biotin metabolism in Bacteroides uniformis ERR1022360
Subsystem of AGORA2 Bacteroides uniformis ERR1022360, a genome-scale metabolic model of Bacteroides uniformis ERR1022360, version 2.01. It holds 4 reactions and 6 genes.

reaction | equation | compartment | EC | gene rule | PMID
AOXSr: 8-amino-7-oxononanoate synthase | L-alanine + H+ + Pimeloyl-CoA <-> 8-Amino-7-oxononanoate + CO2 + CoA | cytosol | 2.3.1.47 | ERR1022360.contigs.RAST.CDS.3118 or ERR1022360.contigs.RAST.CDS.2903 | -
AMAOTr: adenosylmethionine-8-amino-7-oxononanoate transaminase | 8-Amino-7-oxononanoate + S-Adenosyl-L-methionine <-> S-Adenosyl-4-methylthio-2-oxobutanoate + 7,8-Diaminononanoate | cytosol | 2.6.1.62 | ERR1022360.contigs.RAST.CDS.2904 | -
DBTS: dethiobiotin synthase | ATP + CO2 + 7,8-Diaminononanoate -> ADP + Dethiobiotin + 3 H+ + phosphate | cytosol | 6.3.3.3 | ERR1022360.contigs.RAST.CDS.2900 | -
BTNCLi: biotin-carboxyl-carrier-protein:carbon-dioxide ligase (ADP-forming) | Holocarboxylase (biotin covalent bound to Lys residue of apoC) + ATP + Bicarbonate -> ADP + Carboxybiotin-carboxyl-carrier protein + H+ + phosphate | cytosol | - | unknown gene and ERR1022360.contigs.RAST.CDS.3394 and unknown gene and ERR1022360.contigs.RAST.CDS.3395 | -